MapMan bin: Amino acid metabolism > degradation > proline
Species: Elaeis guineensis
Database: MapMan bin assignment (PLAZA 5.0)
Identifier: 4.2.3
Parent bin: Amino acid metabolism > degradation
Child terms with annotated genes: Amino acid metabolism > degradation > proline > proline dehydrogenase (1); Amino acid metabolism > degradation > proline > delta-1-pyrroline-5-carboxylate dehydrogenase (1)

Amino acid metabolism > degradation > proline > proline dehydrogenase (1):
p5.00_sc00578_p0011

Amino acid metabolism > degradation > proline > delta-1-pyrroline-5-carboxylate dehydrogenase (1):
- p5.00_sc00028_p0027
